A KEGG organism pathway
Organism: Garra rufa (doctor fish) (Eukaryotes > Animals > Fishes > Cypriniformes) (part 9 of 14)
Projected from a reference pathway through KEGG orthologs, so not all of it need apply to this organism.

Genes:
* 141313637: 5S ribosomal RNA [K01981]
* 141313638: 5S ribosomal RNA [K01981]
* 141313639: 5S ribosomal RNA [K01981]
* 141313640: 5S ribosomal RNA [K01981]
* 141313642: 5S ribosomal RNA [K01981]
* 141313643: 5S ribosomal RNA [K01981]
* 141313644: 5S ribosomal RNA [K01981]
* 141313645: 5S ribosomal RNA [K01981]
* 141313646: 5S ribosomal RNA [K01981]
* 141313647: 5S ribosomal RNA [K01981]
* 141313648: 5S ribosomal RNA [K01981]
* 141313649: 5S ribosomal RNA [K01981]
* 141313650: 5S ribosomal RNA [K01981]
* 141313651: 5S ribosomal RNA [K01981]
* 141313652: 5S ribosomal RNA [K01981]
* 141313654: 5S ribosomal RNA [K01981]
* 141313655: 5S ribosomal RNA [K01981]
* 141313656: 5S ribosomal RNA [K01981]
* 141313657: 5S ribosomal RNA [K01981]
* 141313658: 5S ribosomal RNA [K01981]
* 141313659: 5S ribosomal RNA [K01981]
* 141313660: 5S ribosomal RNA [K01981]
* 141313661: 5S ribosomal RNA [K01981]
* 141313662: 5S ribosomal RNA [K01981]
* 141313663: 5S ribosomal RNA [K01981]
* 141313664: 5S ribosomal RNA [K01981]
* 141313665: 5S ribosomal RNA [K01981]
* 141313667: 5S ribosomal RNA [K01981]
* 141313668: 5S ribosomal RNA [K01981]
* 141313669: 5S ribosomal RNA [K01981]
* 141313670: 5S ribosomal RNA [K01981]
* 141313671: 5S ribosomal RNA [K01981]
* 141313672: 5S ribosomal RNA [K01981]
* 141313673: 5S ribosomal RNA [K01981]
* 141313674: 5S ribosomal RNA [K01981]
* 141313675: 5S ribosomal RNA [K01981]
* 141313676: 5S ribosomal RNA [K01981]
* 141313677: 5S ribosomal RNA [K01981]
* 141313679: 5S ribosomal RNA [K01981]
* 141313680: 5S ribosomal RNA [K01981]
* 141313681: 5S ribosomal RNA [K01981]
* 141313682: 5S ribosomal RNA [K01981]
* 141313683: 5S ribosomal RNA [K01981]
* 141313684: 5S ribosomal RNA [K01981]
* 141313685: 5S ribosomal RNA [K01981]
* 141313686: 5S ribosomal RNA [K01981]
* 141313687: 5S ribosomal RNA [K01981]
* 141313688: 5S ribosomal RNA [K01981]
* 141313689: 5S ribosomal RNA [K01981]
* 141313691: 5S ribosomal RNA [K01981]
* 141313692: 5S ribosomal RNA [K01981]
* 141313693: 5S ribosomal RNA [K01981]
* 141313694: 5S ribosomal RNA [K01981]
* 141313695: 5S ribosomal RNA [K01981]
* 141313696: 5S ribosomal RNA [K01981]
* 141313697: 5S ribosomal RNA [K01981]
* 141313699: 5S ribosomal RNA [K01981]
* 141313700: 5S ribosomal RNA [K01981]
* 141313701: 5S ribosomal RNA [K01981]
* 141313702: 5S ribosomal RNA [K01981]
* 141313704: 5S ribosomal RNA [K01981]
* 141313705: 5S ribosomal RNA [K01981]
* 141313706: 5S ribosomal RNA [K01981]
* 141313707: 5S ribosomal RNA [K01981]
* 141313708: 5S ribosomal RNA [K01981]
* 141313709: 5S ribosomal RNA [K01981]
* 141313710: 5S ribosomal RNA [K01981]
* 141313711: 5S ribosomal RNA [K01981]
* 141313712: 5S ribosomal RNA [K01981]
* 141313713: 5S ribosomal RNA [K01981]
* 141313714: 5S ribosomal RNA [K01981]
* 141313715: 5S ribosomal RNA [K01981]
* 141313716: 5S ribosomal RNA [K01981]
* 141313717: 5S ribosomal RNA [K01981]
* 141313718: 5S ribosomal RNA [K01981]
* 141313719: 5S ribosomal RNA [K01981]
* 141313720: 5S ribosomal RNA [K01981]
* 141313721: 5S ribosomal RNA [K01981]
* 141313722: 5S ribosomal RNA [K01981]
* 141313723: 5S ribosomal RNA [K01981]
* 141313726: 5S ribosomal RNA [K01981]
* 141313727: 5S ribosomal RNA [K01981]
* 141313728: 5S ribosomal RNA [K01981]
* 141313729: 5S ribosomal RNA [K01981]
* 141313730: 5S ribosomal RNA [K01981]
* 141313731: 5S ribosomal RNA [K01981]
* 141313732: 5S ribosomal RNA [K01981]
* 141313733: 5S ribosomal RNA [K01981]
* 141313734: 5S ribosomal RNA [K01981]
* 141313735: 5S ribosomal RNA [K01981]
* 141313736: 5S ribosomal RNA [K01981]
* 141313737: 5S ribosomal RNA [K01981]
* 141313738: 5S ribosomal RNA [K01981]
* 141313739: 5S ribosomal RNA [K01981]
* 141313740: 5S ribosomal RNA [K01981]
* 141313741: 5S ribosomal RNA [K01981]
* 141313742: 5S ribosomal RNA [K01981]
* 141313743: 5S ribosomal RNA [K01981]
* 141313744: 5S ribosomal RNA [K01981]
* 141313745: 5S ribosomal RNA [K01981]
* 141313746: 5S ribosomal RNA [K01981]
* 141313747: 5S ribosomal RNA [K01981]
* 141313748: 5S ribosomal RNA [K01981]
* 141313749: 5S ribosomal RNA [K01981]
* 141313750: 5S ribosomal RNA [K01981]
* 141313751: 5S ribosomal RNA [K01981]
* 141313752: 5S ribosomal RNA [K01981]
* 141313753: 5S ribosomal RNA [K01981]
* 141313754: 5S ribosomal RNA [K01981]
* 141313755: 5S ribosomal RNA [K01981]
* 141313756: 5S ribosomal RNA [K01981]
* 141313757: 5S ribosomal RNA [K01981]
* 141313758: 5S ribosomal RNA [K01981]
* 141313759: 5S ribosomal RNA [K01981]
* 141313760: 5S ribosomal RNA [K01981]
* 141313761: 5S ribosomal RNA [K01981]
* 141313762: 5S ribosomal RNA [K01981]
* 141313763: 5S ribosomal RNA [K01981]
* 141313764: 5S ribosomal RNA [K01981]
* 141313765: 5S ribosomal RNA [K01981]
* 141313766: 5S ribosomal RNA [K01981]
* 141313767: 5S ribosomal RNA [K01981]
* 141313768: 5S ribosomal RNA [K01981]
* 141313769: 5S ribosomal RNA [K01981]
* 141313770: 5S ribosomal RNA [K01981]
* 141313771: 5S ribosomal RNA [K01981]
* 141313772: 5S ribosomal RNA [K01981]
* 141313773: 5S ribosomal RNA [K01981]
* 141313774: 5S ribosomal RNA [K01981]
* 141313775: 5S ribosomal RNA [K01981]
* 141313776: 5S ribosomal RNA [K01981]
* 141313777: 5S ribosomal RNA [K01981]
* 141313778: 5S ribosomal RNA [K01981]
* 141313779: 5S ribosomal RNA [K01981]
* 141313780: 5S ribosomal RNA [K01981]
* 141313781: 5S ribosomal RNA [K01981]
* 141313782: 5S ribosomal RNA [K01981]
* 141313783: 5S ribosomal RNA [K01981]
* 141313784: 5S ribosomal RNA [K01981]
* 141313785: 5S ribosomal RNA [K01981]
* 141313786: 5S ribosomal RNA [K01981]
* 141313787: 5S ribosomal RNA [K01981]
* 141313788: 5S ribosomal RNA [K01981]
* 141313789: 5S ribosomal RNA [K01981]
* 141313790: 5S ribosomal RNA [K01981]
* 141313791: 5S ribosomal RNA [K01981]
* 141313792: 5S ribosomal RNA [K01981]
* 141313793: 5S ribosomal RNA [K01981]
* 141313794: 5S ribosomal RNA [K01981]
* 141313795: 5S ribosomal RNA [K01981]
* 141313796: 5S ribosomal RNA [K01981]
* 141313797: 5S ribosomal RNA [K01981]
* 141313798: 5S ribosomal RNA [K01981]
* 141313800: 5S ribosomal RNA [K01981]
* 141313801: 5S ribosomal RNA [K01981]
* 141313802: 5S ribosomal RNA [K01981]
* 141313803: 5S ribosomal RNA [K01981]
* 141313804: 5S ribosomal RNA [K01981]
* 141313805: 5S ribosomal RNA [K01981]
* 141313806: 5S ribosomal RNA [K01981]
* 141313807: 5S ribosomal RNA [K01981]
* 141313808: 5S ribosomal RNA [K01981]
* 141313810: 5S ribosomal RNA [K01981]
* 141313811: 5S ribosomal RNA [K01981]
* 141313812: 5S ribosomal RNA [K01981]
* 141313813: 5S ribosomal RNA [K01981]
* 141313814: 5S ribosomal RNA [K01981]
* 141313815: 5S ribosomal RNA [K01981]
* 141313816: 5S ribosomal RNA [K01981]
* 141313817: 5S ribosomal RNA [K01981]
* 141313818: 5S ribosomal RNA [K01981]
* 141313819: 5S ribosomal RNA [K01981]
* 141313820: 5S ribosomal RNA [K01981]
* 141313821: 5S ribosomal RNA [K01981]
* 141313822: 5S ribosomal RNA [K01981]
* 141313823: 5S ribosomal RNA [K01981]
* 141313824: 5S ribosomal RNA [K01981]
* 141313825: 5S ribosomal RNA [K01981]
* 141313826: 5S ribosomal RNA [K01981]
* 141313827: 5S ribosomal RNA [K01981]
* 141313828: 5S ribosomal RNA [K01981]
* 141313829: 5S ribosomal RNA [K01981]
* 141313830: 5S ribosomal RNA [K01981]
* 141313831: 5S ribosomal RNA [K01981]
* 141313832: 5S ribosomal RNA [K01981]
* 141313833: 5S ribosomal RNA [K01981]
* 141313834: 5S ribosomal RNA [K01981]
* 141313835: 5S ribosomal RNA [K01981]
* 141313837: 5S ribosomal RNA [K01981]
* 141313838: 5S ribosomal RNA [K01981]
* 141313839: 5S ribosomal RNA [K01981]
* 141313840: 5S ribosomal RNA [K01981]
* 141313841: 5S ribosomal RNA [K01981]
* 141313842: 5S ribosomal RNA [K01981]
* 141313843: 5S ribosomal RNA [K01981]
* 141313844: 5S ribosomal RNA [K01981]
* 141313845: 5S ribosomal RNA [K01981]
* 141313846: 5S ribosomal RNA [K01981]
* 141313847: 5S ribosomal RNA [K01981]
* 141313848: 5S ribosomal RNA [K01981]
* 141313849: 5S ribosomal RNA [K01981]
* 141313850: 5S ribosomal RNA [K01981]
* 141313851: 5S ribosomal RNA [K01981]
* 141313852: 5S ribosomal RNA [K01981]
* 141313853: 5S ribosomal RNA [K01981]
* 141313854: 5S ribosomal RNA [K01981]
* 141313856: 5S ribosomal RNA [K01981]
* 141313857: 5S ribosomal RNA [K01981]
* 141313860: 5S ribosomal RNA [K01981]
* 141313861: 5S ribosomal RNA [K01981]
* 141313862: 5S ribosomal RNA [K01981]
* 141313863: 5S ribosomal RNA [K01981]
* 141313864: 5S ribosomal RNA [K01981]
* 141313865: 5S ribosomal RNA [K01981]
* 141313866: 5S ribosomal RNA [K01981]
* 141313867: 5S ribosomal RNA [K01981]
* 141313868: 5S ribosomal RNA [K01981]
* 141313869: 5S ribosomal RNA [K01981]
* 141313870: 5S ribosomal RNA [K01981]
* 141313872: 5S ribosomal RNA [K01981]
* 141313873: 5S ribosomal RNA [K01981]
* 141313874: 5S ribosomal RNA [K01981]
* 141313875: 5S ribosomal RNA [K01981]
* 141313876: 5S ribosomal RNA [K01981]
* 141313877: 5S ribosomal RNA [K01981]
* 141313878: 5S ribosomal RNA [K01981]
* 141313879: 5S ribosomal RNA [K01981]
* 141313880: 5S ribosomal RNA [K01981]
* 141313881: 5S ribosomal RNA [K01981]
* 141313882: 5S ribosomal RNA [K01981]
* 141313883: 5S ribosomal RNA [K01981]
* 141313884: 5S ribosomal RNA [K01981]
* 141313885: 5S ribosomal RNA [K01981]
* 141313886: 5S ribosomal RNA [K01981]
* 141313887: 5S ribosomal RNA [K01981]
* 141313888: 5S ribosomal RNA [K01981]
* 141313889: 5S ribosomal RNA [K01981]
* 141313890: 5S ribosomal RNA [K01981]
* 141313891: 5S ribosomal RNA [K01981]
* 141313892: 5S ribosomal RNA [K01981]
* 141313893: 5S ribosomal RNA [K01981]
* 141313894: 5S ribosomal RNA [K01981]
* 141313895: 5S ribosomal RNA [K01981]
* 141313896: 5S ribosomal RNA [K01981]
* 141313897: 5S ribosomal RNA [K01981]
* 141313898: 5S ribosomal RNA [K01981]
* 141313899: 5S ribosomal RNA [K01981]
* 141313900: 5S ribosomal RNA [K01981]
* 141313901: 5S ribosomal RNA [K01981]
* 141313902: 5S ribosomal RNA [K01981]
* 141313903: 5S ribosomal RNA [K01981]
* 141313904: 5S ribosomal RNA [K01981]
* 141313905: 5S ribosomal RNA [K01981]
* 141313906: 5S ribosomal RNA [K01981]
* 141313907: 5S ribosomal RNA [K01981]
* 141313909: 5S ribosomal RNA [K01981]
* 141313910: 5S ribosomal RNA [K01981]
* 141313911: 5S ribosomal RNA [K01981]
* 141313912: 5S ribosomal RNA [K01981]
* 141313913: 5S ribosomal RNA [K01981]
* 141313915: 5S ribosomal RNA [K01981]
* 141313921: 5S ribosomal RNA [K01981]
* 141313922: 5S ribosomal RNA [K01981]
* 141313923: 5S ribosomal RNA [K01981]
* 141313930: 5S ribosomal RNA [K01981]
* 141313932: 5S ribosomal RNA [K01981]
* 141313942: 5S ribosomal RNA [K01981]
* 141313943: 5S ribosomal RNA [K01981]
* 141313954: 5S ribosomal RNA [K01981]
* 141313955: 5S ribosomal RNA [K01981]
* 141313961: 5S ribosomal RNA [K01981]
* 141313965: 5S ribosomal RNA [K01981]
* 141313968: 5S ribosomal RNA [K01981]
* 141313976: 5S ribosomal RNA [K01981]
* 141313980: 5S ribosomal RNA [K01981]
* 141313987: 5S ribosomal RNA [K01981]
* 141313992: 5S ribosomal RNA [K01981]
* 141313998: 5S ribosomal RNA [K01981]
* 141314004: 5S ribosomal RNA [K01981]
* 141314009: 5S ribosomal RNA [K01981]
* 141314016: 5S ribosomal RNA [K01981]
* 141314020: 5S ribosomal RNA [K01981]
* 141314031: 5S ribosomal RNA [K01981]
* 141314042: 5S ribosomal RNA [K01981]
* 141314053: 5S ribosomal RNA [K01981]
* 141314075: 5S ribosomal RNA [K01981]
* 141314109: 5S ribosomal RNA [K01981]
* 141314120: 5S ribosomal RNA [K01981]
* 141314131: 5S ribosomal RNA [K01981]
* 141314142: 5S ribosomal RNA [K01981]
* 141314153: 5S ribosomal RNA [K01981]
* 141314164: 5S ribosomal RNA [K01981]
* 141314175: 5S ribosomal RNA [K01981]
* 141314186: 5S ribosomal RNA [K01981]
* 141314197: 5S ribosomal RNA [K01981]
* 141314208: 5S ribosomal RNA [K01981]
* 141314219: 5S ribosomal RNA [K01981]
* 141314230: 5S ribosomal RNA [K01981]
* 141314241: 5S ribosomal RNA [K01981]
* 141314252: 5S ribosomal RNA [K01981]
* 141314263: 5S ribosomal RNA [K01981]
* 141314274: 5S ribosomal RNA [K01981]
* 141314285: 5S ribosomal RNA [K01981]
* 141314296: 5S ribosomal RNA [K01981]
* 141314307: 5S ribosomal RNA [K01981]
* 141314318: 5S ribosomal RNA [K01981]
* 141314329: 5S ribosomal RNA [K01981]
* 141314340: 5S ribosomal RNA [K01981]
* 141314351: 5S ribosomal RNA [K01981]
* 141314362: 5S ribosomal RNA [K01981]
* 141314373: 5S ribosomal RNA [K01981]
* 141314384: 5S ribosomal RNA [K01981]
* 141314395: 5S ribosomal RNA [K01981]
* 141314406: 5S ribosomal RNA [K01981]
* 141314418: 5S ribosomal RNA [K01981]
* 141314429: 5S ribosomal RNA [K01981]
* 141314440: 5S ribosomal RNA [K01981]
* 141314451: 5S ribosomal RNA [K01981]
* 141314462: 5S ribosomal RNA [K01981]
* 141314473: 5S ribosomal RNA [K01981]
* 141314484: 5S ribosomal RNA [K01981]
* 141314495: 5S ribosomal RNA [K01981]
* 141314506: 5S ribosomal RNA [K01981]
* 141314517: 5S ribosomal RNA [K01981]
* 141314528: 5S ribosomal RNA [K01981]
* 141314539: 5S ribosomal RNA [K01981]
* 141314550: 5S ribosomal RNA [K01981]
* 141314561: 5S ribosomal RNA [K01981]
* 141314569: 5S ribosomal RNA [K01981]
* 141314577: 5S ribosomal RNA [K01981]
* 141314586: 5S ribosomal RNA [K01981]
* 141314597: 5S ribosomal RNA [K01981]
* 141314603: 5S ribosomal RNA [K01981]
* 141314604: 5S ribosomal RNA [K01981]
* 141314605: 5S ribosomal RNA [K01981]
* 141314606: 5S ribosomal RNA [K01981]
* 141314607: 5S ribosomal RNA [K01981]
* 141314608: 5S ribosomal RNA [K01981]
* 141314609: 5S ribosomal RNA [K01981]
* 141314610: 5S ribosomal RNA [K01981]
* 141314611: 5S ribosomal RNA [K01981]
* 141314612: 5S ribosomal RNA [K01981]
* 141314613: 5S ribosomal RNA [K01981]
* 141314614: 5S ribosomal RNA [K01981]
* 141314615: 5S ribosomal RNA [K01981]
* 141314616: 5S ribosomal RNA [K01981]
* 141314617: 5S ribosomal RNA [K01981]
* 141314618: 5S ribosomal RNA [K01981]
* 141314619: 5S ribosomal RNA [K01981]
* 141314620: 5S ribosomal RNA [K01981]
* 141314621: 5S ribosomal RNA [K01981]
* 141314622: 5S ribosomal RNA [K01981]
* 141314623: 5S ribosomal RNA [K01981]
* 141314624: 5S ribosomal RNA [K01981]
* 141314625: 5S ribosomal RNA [K01981]
* 141314626: 5S ribosomal RNA [K01981]
* 141314627: 5S ribosomal RNA [K01981]
* 141314628: 5S ribosomal RNA [K01981]
* 141314629: 5S ribosomal RNA [K01981]
* 141314630: 5S ribosomal RNA [K01981]
* 141314631: 5S ribosomal RNA [K01981]
* 141314632: 5S ribosomal RNA [K01981]
* 141314633: 5S ribosomal RNA [K01981]
* 141314634: 5S ribosomal RNA [K01981]
* 141314635: 5S ribosomal RNA [K01981]
* 141314636: 5S ribosomal RNA [K01981]
* 141314637: 5S ribosomal RNA [K01981]
* 141314638: 5S ribosomal RNA [K01981]
* 141314639: 5S ribosomal RNA [K01981]
* 141314641: 5S ribosomal RNA [K01981]
* 141314642: 5S ribosomal RNA [K01981]
* 141314643: 5S ribosomal RNA [K01981]
* 141314644: 5S ribosomal RNA [K01981]
* 141314645: 5S ribosomal RNA [K01981]
* 141314646: 5S ribosomal RNA [K01981]
* 141314647: 5S ribosomal RNA [K01981]
* 141314648: 5S ribosomal RNA [K01981]
* 141314649: 5S ribosomal RNA [K01981]
* 141314650: 5S ribosomal RNA [K01981]
* 141314651: 5S ribosomal RNA [K01981]
* 141314652: 5S ribosomal RNA [K01981]
* 141314653: 5S ribosomal RNA [K01981]
* 141314654: 5S ribosomal RNA [K01981]
* 141314655: 5S ribosomal RNA [K01981]
* 141314656: 5S ribosomal RNA [K01981]
* 141314657: 5S ribosomal RNA [K01981]
* 141314658: 5S ribosomal RNA [K01981]
* 141314659: 5S ribosomal RNA [K01981]
* 141314660: 5S ribosomal RNA [K01981]
* 141314661: 5S ribosomal RNA [K01981]
* 141314662: 5S ribosomal RNA [K01981]
* 141314663: 5S ribosomal RNA [K01981]
* 141314664: 5S ribosomal RNA [K01981]
* 141314665: 5S ribosomal RNA [K01981]
* 141314666: 5S ribosomal RNA [K01981]
* 141314667: 5S ribosomal RNA [K01981]
* 141314668: 5S ribosomal RNA [K01981]
* 141314669: 5S ribosomal RNA [K01981]
* 141314670: 5S ribosomal RNA [K01981]
* 141314671: 5S ribosomal RNA [K01981]
* 141314673: 5S ribosomal RNA [K01981]
* 141314674: 5S ribosomal RNA [K01981]
* 141314675: 5S ribosomal RNA [K01981]
* 141314676: 5S ribosomal RNA [K01981]
* 141314677: 5S ribosomal RNA [K01981]
* 141314678: 5S ribosomal RNA [K01981]
* 141314679: 5S ribosomal RNA [K01981]
* 141314680: 5S ribosomal RNA [K01981]
* 141314681: 5S ribosomal RNA [K01981]
* 141314682: 5S ribosomal RNA [K01981]
* 141314683: 5S ribosomal RNA [K01981]
* 141314684: 5S ribosomal RNA [K01981]
* 141314685: 5S ribosomal RNA [K01981]
* 141314686: 5S ribosomal RNA [K01981]
* 141314687: 5S ribosomal RNA [K01981]
* 141314688: 5S ribosomal RNA [K01981]
* 141314689: 5S ribosomal RNA [K01981]
* 141314690: 5S ribosomal RNA [K01981]
* 141314691: 5S ribosomal RNA [K01981]
* 141314692: 5S ribosomal RNA [K01981]
* 141314693: 5S ribosomal RNA [K01981]
* 141314694: 5S ribosomal RNA [K01981]
* 141314696: 5S ribosomal RNA [K01981]
* 141314697: 5S ribosomal RNA [K01981]
* 141314698: 5S ribosomal RNA [K01981]
* 141314699: 5S ribosomal RNA [K01981]
* 141314700: 5S ribosomal RNA [K01981]
* 141314701: 5S ribosomal RNA [K01981]
* 141314702: 5S ribosomal RNA [K01981]
* 141314703: 5S ribosomal RNA [K01981]
* 141314704: 5S ribosomal RNA [K01981]
* 141314705: 5S ribosomal RNA [K01981]
* 141314706: 5S ribosomal RNA [K01981]
* 141314707: 5S ribosomal RNA [K01981]
* 141314708: 5S ribosomal RNA [K01981]
* 141314709: 5S ribosomal RNA [K01981]
* 141314710: 5S ribosomal RNA [K01981]
* 141314711: 5S ribosomal RNA [K01981]
* 141314712: 5S ribosomal RNA [K01981]
* 141314713: 5S ribosomal RNA [K01981]
* 141314714: 5S ribosomal RNA [K01981]
* 141314715: 5S ribosomal RNA [K01981]
* 141314716: 5S ribosomal RNA [K01981]
* 141314717: 5S ribosomal RNA [K01981]
* 141314718: 5S ribosomal RNA [K01981]
* 141314719: 5S ribosomal RNA [K01981]
* 141314720: 5S ribosomal RNA [K01981]
* 141314722: 5S ribosomal RNA [K01981]
* 141314723: 5S ribosomal RNA [K01981]
* 141314724: 5S ribosomal RNA [K01981]
* 141314725: 5S ribosomal RNA [K01981]
* 141314726: 5S ribosomal RNA [K01981]
* 141314727: 5S ribosomal RNA [K01981]
* 141314728: 5S ribosomal RNA [K01981]
* 141314729: 5S ribosomal RNA [K01981]
* 141314730: 5S ribosomal RNA [K01981]
* 141314731: 5S ribosomal RNA [K01981]
* 141314732: 5S ribosomal RNA [K01981]
* 141314733: 5S ribosomal RNA [K01981]
* 141314734: 5S ribosomal RNA [K01981]
* 141314735: 5S ribosomal RNA [K01981]
* 141314736: 5S ribosomal RNA [K01981]
* 141314737: 5S ribosomal RNA [K01981]
* 141314738: 5S ribosomal RNA [K01981]
* 141314740: 5S ribosomal RNA [K01981]
* 141314741: 5S ribosomal RNA [K01981]
* 141314742: 5S ribosomal RNA [K01981]
* 141314743: 5S ribosomal RNA [K01981]
* 141314744: 5S ribosomal RNA [K01981]
* 141314745: 5S ribosomal RNA [K01981]
* 141314746: 5S ribosomal RNA [K01981]
* 141314747: 5S ribosomal RNA [K01981]
* 141314748: 5S ribosomal RNA [K01981]
* 141314749: 5S ribosomal RNA [K01981]
* 141314750: 5S ribosomal RNA [K01981]
* 141314751: 5S ribosomal RNA [K01981]
* 141314752: 5S ribosomal RNA [K01981]
* 141314753: 5S ribosomal RNA [K01981]
* 141314754: 5S ribosomal RNA [K01981]
* 141314755: 5S ribosomal RNA [K01981]
* 141314756: 5S ribosomal RNA [K01981]
* 141314757: 5S ribosomal RNA [K01981]
* 141314758: 5S ribosomal RNA [K01981]
* 141314759: 5S ribosomal RNA [K01981]
* 141314760: 5S ribosomal RNA [K01981]
* 141314761: 5S ribosomal RNA [K01981]
* 141314762: 5S ribosomal RNA [K01981]
* 141314763: 5S ribosomal RNA [K01981]
* 141314764: 5S ribosomal RNA [K01981]
* 141314765: 5S ribosomal RNA [K01981]
* 141314766: 5S ribosomal RNA [K01981]
* 141314767: 5S ribosomal RNA [K01981]
* 141314768: 5S ribosomal RNA [K01981]
* 141314769: 5S ribosomal RNA [K01981]
* 141314770: 5S ribosomal RNA [K01981]
* 141314771: 5S ribosomal RNA [K01981]
* 141314772: 5S ribosomal RNA [K01981]
* 141314773: 5S ribosomal RNA [K01981]
* 141314774: 5S ribosomal RNA [K01981]
* 141314775: 5S ribosomal RNA [K01981]
* 141314776: 5S ribosomal RNA [K01981]
* 141314777: 5S ribosomal RNA [K01981]
* 141314778: 5S ribosomal RNA [K01981]
* 141314779: 5S ribosomal RNA [K01981]
* 141314780: 5S ribosomal RNA [K01981]
* 141314781: 5S ribosomal RNA [K01981]
* 141314782: 5S ribosomal RNA [K01981]
* 141314783: 5S ribosomal RNA [K01981]
* 141314784: 5S ribosomal RNA [K01981]
* 141314785: 5S ribosomal RNA [K01981]
* 141314786: 5S ribosomal RNA [K01981]
* 141314787: 5S ribosomal RNA [K01981]
* 141314788: 5S ribosomal RNA [K01981]
* 141314789: 5S ribosomal RNA [K01981]
* 141314790: 5S ribosomal RNA [K01981]
* 141314791: 5S ribosomal RNA [K01981]
* 141314792: 5S ribosomal RNA [K01981]
* 141314793: 5S ribosomal RNA [K01981]
* 141314794: 5S ribosomal RNA [K01981]
* 141314795: 5S ribosomal RNA [K01981]
* 141314796: 5S ribosomal RNA [K01981]
* 141314797: 5S ribosomal RNA [K01981]
* 141314798: 5S ribosomal RNA [K01981]
* 141314799: 5S ribosomal RNA [K01981]
* 141314800: 5S ribosomal RNA [K01981]
* 141314801: 5S ribosomal RNA [K01981]
* 141314802: 5S ribosomal RNA [K01981]
* 141314803: 5S ribosomal RNA [K01981]
* 141314804: 5S ribosomal RNA [K01981]
* 141314805: 5S ribosomal RNA [K01981]
* 141314806: 5S ribosomal RNA [K01981]
* 141314807: 5S ribosomal RNA [K01981]
* 141314808: 5S ribosomal RNA [K01981]
* 141314809: 5S ribosomal RNA [K01981]
* 141314810: 5S ribosomal RNA [K01981]
* 141314811: 5S ribosomal RNA [K01981]
* 141314812: 5S ribosomal RNA [K01981]
* 141314813: 5S ribosomal RNA [K01981]
* 141314814: 5S ribosomal RNA [K01981]
* 141314815: 5S ribosomal RNA [K01981]
* 141314816: 5S ribosomal RNA [K01981]
* 141314817: 5S ribosomal RNA [K01981]
* 141314818: 5S ribosomal RNA [K01981]
* 141314819: 5S ribosomal RNA [K01981]
* 141314820: 5S ribosomal RNA [K01981]
* 141314821: 5S ribosomal RNA [K01981]
* 141314822: 5S ribosomal RNA [K01981]
* 141314823: 5S ribosomal RNA [K01981]
* 141314824: 5S ribosomal RNA [K01981]
* 141314825: 5S ribosomal RNA [K01981]
* 141314826: 5S ribosomal RNA [K01981]
* 141314827: 5S ribosomal RNA [K01981]
* 141314828: 5S ribosomal RNA [K01981]
* 141314829: 5S ribosomal RNA [K01981]
* 141314830: 5S ribosomal RNA [K01981]
* 141314831: 5S ribosomal RNA [K01981]
* 141314832: 5S ribosomal RNA [K01981]
* 141314833: 5S ribosomal RNA [K01981]
* 141314834: 5S ribosomal RNA [K01981]
* 141314835: 5S ribosomal RNA [K01981]
* 141314836: 5S ribosomal RNA [K01981]
* 141314837: 5S ribosomal RNA [K01981]
* 141314838: 5S ribosomal RNA [K01981]
* 141314839: 5S ribosomal RNA [K01981]
* 141314840: 5S ribosomal RNA [K01981]
* 141314841: 5S ribosomal RNA [K01981]
* 141314842: 5S ribosomal RNA [K01981]
* 141314843: 5S ribosomal RNA [K01981]
* 141314844: 5S ribosomal RNA [K01981]
* 141314845: 5S ribosomal RNA [K01981]
* 141314846: 5S ribosomal RNA [K01981]
* 141314847: 5S ribosomal RNA [K01981]
* 141314848: 5S ribosomal RNA [K01981]
* 141314849: 5S ribosomal RNA [K01981]
* 141314850: 5S ribosomal RNA [K01981]
* 141314851: 5S ribosomal RNA [K01981]
* 141314852: 5S ribosomal RNA [K01981]
* 141314853: 5S ribosomal RNA [K01981]
* 141314854: 5S ribosomal RNA [K01981]
* 141314855: 5S ribosomal RNA [K01981]
* 141314856: 5S ribosomal RNA [K01981]
* 141314857: 5S ribosomal RNA [K01981]
* 141314858: 5S ribosomal RNA [K01981]
* 141314859: 5S ribosomal RNA [K01981]
* 141314860: 5S ribosomal RNA [K01981]
* 141314861: 5S ribosomal RNA [K01981]
* 141314862: 5S ribosomal RNA [K01981]
* 141314863: 5S ribosomal RNA [K01981]
* 141314864: 5S ribosomal RNA [K01981]
* 141314865: 5S ribosomal RNA [K01981]
* 141314866: 5S ribosomal RNA [K01981]
* 141314867: 5S ribosomal RNA [K01981]
* 141314868: 5S ribosomal RNA [K01981]
* 141314869: 5S ribosomal RNA [K01981]
* 141314870: 5S ribosomal RNA [K01981]
* 141314871: 5S ribosomal RNA [K01981]
* 141314872: 5S ribosomal RNA [K01981]
* 141314873: 5S ribosomal RNA [K01981]
* 141314874: 5S ribosomal RNA [K01981]
* 141314875: 5S ribosomal RNA [K01981]
* 141314876: 5S ribosomal RNA [K01981]
* 141314877: 5S ribosomal RNA [K01981]
* 141314878: 5S ribosomal RNA [K01981]
* 141314879: 5S ribosomal RNA [K01981]
* 141314880: 5S ribosomal RNA [K01981]
* 141314881: 5S ribosomal RNA [K01981]
* 141314882: 5S ribosomal RNA [K01981]
* 141314883: 5S ribosomal RNA [K01981]
* 141314884: 5S ribosomal RNA [K01981]
* 141314885: 5S ribosomal RNA [K01981]
* 141314886: 5S ribosomal RNA [K01981]
* 141314887: 5S ribosomal RNA [K01981]
* 141314889: 5S ribosomal RNA [K01981]
* 141314890: 5S ribosomal RNA [K01981]
* 141314891: 5S ribosomal RNA [K01981]
* 141314892: 5S ribosomal RNA [K01981]
* 141314893: 5S ribosomal RNA [K01981]
* 141314894: 5S ribosomal RNA [K01981]
* 141314895: 5S ribosomal RNA [K01981]
* 141314896: 5S ribosomal RNA [K01981]
* 141314897: 5S ribosomal RNA [K01981]
* 141314898: 5S ribosomal RNA [K01981]
* 141314899: 5S ribosomal RNA [K01981]
* 141314901: 5S ribosomal RNA [K01981]
* 141314902: 5S ribosomal RNA [K01981]
* 141314903: 5S ribosomal RNA [K01981]
* 141314904: 5S ribosomal RNA [K01981]
* 141314906: 5S ribosomal RNA [K01981]
* 141314907: 5S ribosomal RNA [K01981]
* 141314908: 5S ribosomal RNA [K01981]
* 141314909: 5S ribosomal RNA [K01981]
* 141314910: 5S ribosomal RNA [K01981]
* 141314911: 5S ribosomal RNA [K01981]
* 141314912: 5S ribosomal RNA [K01981]
* 141314914: 5S ribosomal RNA [K01981]
* 141314915: 5S ribosomal RNA [K01981]
* 141314916: 5S ribosomal RNA [K01981]
* 141314917: 5S ribosomal RNA [K01981]
* 141314918: 5S ribosomal RNA [K01981]
* 141314919: 5S ribosomal RNA [K01981]
* 141314920: 5S ribosomal RNA [K01981]
* 141314921: 5S ribosomal RNA [K01981]
* 141314922: 5S ribosomal RNA [K01981]
* 141314923: 5S ribosomal RNA [K01981]
* 141314924: 5S ribosomal RNA [K01981]
* 141314925: 5S ribosomal RNA [K01981]
* 141314926: 5S ribosomal RNA [K01981]
* 141314927: 5S ribosomal RNA [K01981]
* 141314928: 5S ribosomal RNA [K01981]
* 141314929: 5S ribosomal RNA [K01981]
* 141314930: 5S ribosomal RNA [K01981]
* 141314931: 5S ribosomal RNA [K01981]
* 141314932: 5S ribosomal RNA [K01981]
* 141314933: 5S ribosomal RNA [K01981]
* 141314934: 5S ribosomal RNA [K01981]
* 141314935: 5S ribosomal RNA [K01981]
* 141314936: 5S ribosomal RNA [K01981]
* 141314937: 5S ribosomal RNA [K01981]
* 141314938: 5S ribosomal RNA [K01981]
* 141314939: 5S ribosomal RNA [K01981]
* 141314940: 5S ribosomal RNA [K01981]
* 141314941: 5S ribosomal RNA [K01981]
* 141314942: 5S ribosomal RNA [K01981]
* 141314943: 5S ribosomal RNA [K01981]
* 141314944: 5S ribosomal RNA [K01981]
* 141314945: 5S ribosomal RNA [K01981]
* 141314946: 5S ribosomal RNA [K01981]
* 141314947: 5S ribosomal RNA [K01981]
* 141314948: 5S ribosomal RNA [K01981]
* 141314949: 5S ribosomal RNA [K01981]
* 141314950: 5S ribosomal RNA [K01981]
* 141314951: 5S ribosomal RNA [K01981]
* 141314952: 5S ribosomal RNA [K01981]
* 141314954: 5S ribosomal RNA [K01981]
* 141314955: 5S ribosomal RNA [K01981]
* 141314956: 5S ribosomal RNA [K01981]
* 141314957: 5S ribosomal RNA [K01981]
* 141314958: 5S ribosomal RNA [K01981]
* 141314959: 5S ribosomal RNA [K01981]
* 141314960: 5S ribosomal RNA [K01981]
* 141314961: 5S ribosomal RNA [K01981]
* 141314962: 5S ribosomal RNA [K01981]
* 141314963: 5S ribosomal RNA [K01981]
* 141314964: 5S ribosomal RNA [K01981]
* 141314965: 5S ribosomal RNA [K01981]
* 141314966: 5S ribosomal RNA [K01981]
* 141314967: 5S ribosomal RNA [K01981]
* 141314968: 5S ribosomal RNA [K01981]
* 141314969: 5S ribosomal RNA [K01981]
* 141314970: 5S ribosomal RNA [K01981]
* 141314971: 5S ribosomal RNA [K01981]
* 141314972: 5S ribosomal RNA [K01981]
* 141314973: 5S ribosomal RNA [K01981]
* 141314974: 5S ribosomal RNA [K01981]
* 141314975: 5S ribosomal RNA [K01981]
* 141314976: 5S ribosomal RNA [K01981]
* 141314977: 5S ribosomal RNA [K01981]
* 141314978: 5S ribosomal RNA [K01981]
* 141314979: 5S ribosomal RNA [K01981]
* 141314980: 5S ribosomal RNA [K01981]
* 141314981: 5S ribosomal RNA [K01981]
* 141314982: 5S ribosomal RNA [K01981]
* 141314983: 5S ribosomal RNA [K01981]
* 141314984: 5S ribosomal RNA [K01981]
* 141314985: 5S ribosomal RNA [K01981]
* 141314987: 5S ribosomal RNA [K01981]
* 141314991: 5S ribosomal RNA [K01981]
* 141314992: 5S ribosomal RNA [K01981]
* 141314993: 5S ribosomal RNA [K01981]
* 141314994: 5S ribosomal RNA [K01981]
* 141314995: 5S ribosomal RNA [K01981]
* 141314996: 5S ribosomal RNA [K01981]
* 141314997: 5S ribosomal RNA [K01981]
* 141314998: 5S ribosomal RNA [K01981]
* 141314999: 5S ribosomal RNA [K01981]
* 141315000: 5S ribosomal RNA [K01981]
* 141315001: 5S ribosomal RNA [K01981]
* 141315002: 5S ribosomal RNA [K01981]
* 141315003: 5S ribosomal RNA [K01981]
* 141315004: 5S ribosomal RNA [K01981]
* 141315005: 5S ribosomal RNA [K01981]
* 141315006: 5S ribosomal RNA [K01981]
* 141315007: 5S ribosomal RNA [K01981]
* 141315008: 5S ribosomal RNA [K01981]
* 141315009: 5S ribosomal RNA [K01981]
* 141315010: 5S ribosomal RNA [K01981]
* 141315011: 5S ribosomal RNA [K01981]
* 141315012: 5S ribosomal RNA [K01981]
* 141315013: 5S ribosomal RNA [K01981]
* 141315014: 5S ribosomal RNA [K01981]
* 141315015: 5S ribosomal RNA [K01981]
* 141315016: 5S ribosomal RNA [K01981]
* 141315017: 5S ribosomal RNA [K01981]
* 141315018: 5S ribosomal RNA [K01981]
* 141315019: 5S ribosomal RNA [K01981]
* 141315020: 5S ribosomal RNA [K01981]
* 141315021: 5S ribosomal RNA [K01981]
* 141315022: 5S ribosomal RNA [K01981]
* 141315023: 5S ribosomal RNA [K01981]
* 141315024: 5S ribosomal RNA [K01981]
* 141315025: 5S ribosomal RNA [K01981]
* 141315026: 5S ribosomal RNA [K01981]
* 141315027: 5S ribosomal RNA [K01981]
* 141315028: 5S ribosomal RNA [K01981]
* 141315029: 5S ribosomal RNA [K01981]
* 141315030: 5S ribosomal RNA [K01981]
* 141315031: 5S ribosomal RNA [K01981]
* 141315032: 5S ribosomal RNA [K01981]
* 141315033: 5S ribosomal RNA [K01981]
* 141315034: 5S ribosomal RNA [K01981]
* 141315035: 5S ribosomal RNA [K01981]
* 141315036: 5S ribosomal RNA [K01981]
* 141315037: 5S ribosomal RNA [K01981]
* 141315038: 5S ribosomal RNA [K01981]
* 141315039: 5S ribosomal RNA [K01981]
* 141315040: 5S ribosomal RNA [K01981]
* 141315041: 5S ribosomal RNA [K01981]
* 141315042: 5S ribosomal RNA [K01981]
* 141315043: 5S ribosomal RNA [K01981]
* 141315044: 5S ribosomal RNA [K01981]
* 141315045: 5S ribosomal RNA [K01981]
* 141315046: 5S ribosomal RNA [K01981]
* 141315047: 5S ribosomal RNA [K01981]
* 141315048: 5S ribosomal RNA [K01981]
* 141315049: 5S ribosomal RNA [K01981]
* 141315050: 5S ribosomal RNA [K01981]
* 141315051: 5S ribosomal RNA [K01981]
* 141315052: 5S ribosomal RNA [K01981]
* 141315053: 5S ribosomal RNA [K01981]
* 141315054: 5S ribosomal RNA [K01981]
* 141315055: 5S ribosomal RNA [K01981]
* 141315056: 5S ribosomal RNA [K01981]
* 141315057: 5S ribosomal RNA [K01981]
* 141315059: 5S ribosomal RNA [K01981]
* 141315060: 5S ribosomal RNA [K01981]
* 141315061: 5S ribosomal RNA [K01981]
* 141315062: 5S ribosomal RNA [K01981]
* 141315063: 5S ribosomal RNA [K01981]
* 141315064: 5S ribosomal RNA [K01981]
* 141315065: 5S ribosomal RNA [K01981]
* 141315066: 5S ribosomal RNA [K01981]
* 141315067: 5S ribosomal RNA [K01981]
* 141315068: 5S ribosomal RNA [K01981]
* 141315069: 5S ribosomal RNA [K01981]
* 141315070: 5S ribosomal RNA [K01981]
* 141315072: 5S ribosomal RNA [K01981]
* 141315073: 5S ribosomal RNA [K01981]
* 141315074: 5S ribosomal RNA [K01981]
* 141315075: 5S ribosomal RNA [K01981]
* 141315076: 5S ribosomal RNA [K01981]
* 141315077: 5S ribosomal RNA [K01981]
* 141315078: 5S ribosomal RNA [K01981]
* 141315079: 5S ribosomal RNA [K01981]
* 141315080: 5S ribosomal RNA [K01981]
* 141315081: 5S ribosomal RNA [K01981]
* 141315082: 5S ribosomal RNA [K01981]
* 141315083: 5S ribosomal RNA [K01981]
* 141315084: 5S ribosomal RNA [K01981]
* 141315085: 5S ribosomal RNA [K01981]
* 141315086: 5S ribosomal RNA [K01981]
* 141315087: 5S ribosomal RNA [K01981]
* 141315088: 5S ribosomal RNA [K01981]
* 141315089: 5S ribosomal RNA [K01981]
* 141315090: 5S ribosomal RNA [K01981]
* 141315091: 5S ribosomal RNA [K01981]
* 141315092: 5S ribosomal RNA [K01981]
* 141315093: 5S ribosomal RNA [K01981]
* 141315094: 5S ribosomal RNA [K01981]
* 141315095: 5S ribosomal RNA [K01981]
* 141315096: 5S ribosomal RNA [K01981]
* 141315097: 5S ribosomal RNA [K01981]
* 141315098: 5S ribosomal RNA [K01981]
* 141315099: 5S ribosomal RNA [K01981]
* 141315100: 5S ribosomal RNA [K01981]
* 141315101: 5S ribosomal RNA [K01981]
* 141315102: 5S ribosomal RNA [K01981]
* 141315103: 5S ribosomal RNA [K01981]
* 141315104: 5S ribosomal RNA [K01981]
* 141315106: 5S ribosomal RNA [K01981]
* 141315107: 5S ribosomal RNA [K01981]
* 141315108: 5S ribosomal RNA [K01981]
* 141315109: 5S ribosomal RNA [K01981]
* 141315110: 5S ribosomal RNA [K01981]
* 141315111: 5S ribosomal RNA [K01981]
* 141315112: 5S ribosomal RNA [K01981]
* 141315113: 5S ribosomal RNA [K01981]
* 141315114: 5S ribosomal RNA [K01981]
* 141315115: 5S ribosomal RNA [K01981]
* 141315116: 5S ribosomal RNA [K01981]
* 141315117: 5S ribosomal RNA [K01981]
* 141315118: 5S ribosomal RNA [K01981]
* 141315119: 5S ribosomal RNA [K01981]
* 141315120: 5S ribosomal RNA [K01981]
* 141315121: 5S ribosomal RNA [K01981]
* 141315122: 5S ribosomal RNA [K01981]
* 141315127: 5S ribosomal RNA [K01981]
* 141315130: 5S ribosomal RNA [K01981]
* 141315131: 5S ribosomal RNA [K01981]
* 141315132: 5S ribosomal RNA [K01981]
* 141315133: 5S ribosomal RNA [K01981]
* 141315134: 5S ribosomal RNA [K01981]
* 141315135: 5S ribosomal RNA [K01981]
* 141315136: 5S ribosomal RNA [K01981]
* 141315137: 5S ribosomal RNA [K01981]
* 141315138: 5S ribosomal RNA [K01981]
* 141315139: 5S ribosomal RNA [K01981]
* 141315140: 5S ribosomal RNA [K01981]
* 141315141: 5S ribosomal RNA [K01981]
* 141315142: 5S ribosomal RNA [K01981]
* 141315143: 5S ribosomal RNA [K01981]
* 141315144: 5S ribosomal RNA [K01981]
* 141315145: 5S ribosomal RNA [K01981]
* 141315146: 5S ribosomal RNA [K01981]
* 141315147: 5S ribosomal RNA [K01981]
* 141315148: 5S ribosomal RNA [K01981]
* 141315149: 5S ribosomal RNA [K01981]
* 141315150: 5S ribosomal RNA [K01981]
* 141315151: 5S ribosomal RNA [K01981]
* 141315152: 5S ribosomal RNA [K01981]
* 141315153: 5S ribosomal RNA [K01981]
* 141315154: 5S ribosomal RNA [K01981]
* 141315155: 5S ribosomal RNA [K01981]
* 141315156: 5S ribosomal RNA [K01981]
* 141315157: 5S ribosomal RNA [K01981]
* 141315158: 5S ribosomal RNA [K01981]
* 141315159: 5S ribosomal RNA [K01981]
* 141315160: 5S ribosomal RNA [K01981]
* 141315161: 5S ribosomal RNA [K01981]
* 141315164: 5S ribosomal RNA [K01981]
* 141315165: 5S ribosomal RNA [K01981]
* 141315166: 5S ribosomal RNA [K01981]
* 141315167: 5S ribosomal RNA [K01981]
* 141315168: 5S ribosomal RNA [K01981]
* 141315169: 5S ribosomal RNA [K01981]
* 141315170: 5S ribosomal RNA [K01981]
* 141315171: 5S ribosomal RNA [K01981]
* 141315172: 5S ribosomal RNA [K01981]
* 141315173: 5S ribosomal RNA [K01981]
* 141315174: 5S ribosomal RNA [K01981]
* 141315175: 5S ribosomal RNA [K01981]
* 141315176: 5S ribosomal RNA [K01981]
* 141315177: 5S ribosomal RNA [K01981]
* 141315178: 5S ribosomal RNA [K01981]
* 141315179: 5S ribosomal RNA [K01981]
* 141315180: 5S ribosomal RNA [K01981]
* 141315181: 5S ribosomal RNA [K01981]
* 141315182: 5S ribosomal RNA [K01981]
* 141315183: 5S ribosomal RNA [K01981]
* 141315184: 5S ribosomal RNA [K01981]
* 141315185: 5S ribosomal RNA [K01981]
* 141315186: 5S ribosomal RNA [K01981]
* 141315187: 5S ribosomal RNA [K01981]
* 141315188: 5S ribosomal RNA [K01981]
* 141315189: 5S ribosomal RNA [K01981]
* 141315190: 5S ribosomal RNA [K01981]
* 141315191: 5S ribosomal RNA [K01981]
* 141315192: 5S ribosomal RNA [K01981]
* 141315193: 5S ribosomal RNA [K01981]
* 141315194: 5S ribosomal RNA [K01981]
* 141315195: 5S ribosomal RNA [K01981]
* 141315196: 5S ribosomal RNA [K01981]
* 141315197: 5S ribosomal RNA [K01981]
* 141315198: 5S ribosomal RNA [K01981]
* 141315199: 5S ribosomal RNA [K01981]
* 141315200: 5S ribosomal RNA [K01981]
* 141315201: 5S ribosomal RNA [K01981]
* 141315202: 5S ribosomal RNA [K01981]
* 141315203: 5S ribosomal RNA [K01981]
* 141315204: 5S ribosomal RNA [K01981]
* 141315205: 5S ribosomal RNA [K01981]
* 141315206: 5S ribosomal RNA [K01981]
* 141315207: 5S ribosomal RNA [K01981]
* 141315208: 5S ribosomal RNA [K01981]
* 141315209: 5S ribosomal RNA [K01981]
* 141315210: 5S ribosomal RNA [K01981]
* 141315211: 5S ribosomal RNA [K01981]
* 141315212: 5S ribosomal RNA [K01981]
* 141315213: 5S ribosomal RNA [K01981]
* 141315214: 5S ribosomal RNA [K01981]
* 141315215: 5S ribosomal RNA [K01981]
* 141315216: 5S ribosomal RNA [K01981]
* 141315217: 5S ribosomal RNA [K01981]
* 141315218: 5S ribosomal RNA [K01981]
* 141315219: 5S ribosomal RNA [K01981]
* 141315220: 5S ribosomal RNA [K01981]
* 141315221: 5S ribosomal RNA [K01981]
* 141315222: 5S ribosomal RNA [K01981]
* 141315226: 5S ribosomal RNA [K01981]
* 141315232: 5S ribosomal RNA [K01981]
* 141315236: 5S ribosomal RNA [K01981]
* 141315237: 5S ribosomal RNA [K01981]
* 141315238: 5S ribosomal RNA [K01981]
* 141315239: 5S ribosomal RNA [K01981]
* 141315246: 5S ribosomal RNA [K01981]
* 141315247: 5S ribosomal RNA [K01981]
* 141315248: 5S ribosomal RNA [K01981]
* 141315249: 5S ribosomal RNA [K01981]
* 141315250: 5S ribosomal RNA [K01981]

The pathway described above: Ribosome - Garra rufa (doctor fish)
KEGG pathway grf03010
